Grin2d
Organism: Mus musculus (translated from human by orthology)
Evidence: text mining, prediction, high-throughput screens or automatic expansion of pathway diagrams; not curated as such by hand
Identifier: Q03391
Protein name: Glutamate receptor ionotropic, NMDA 2D

Text-mined or predicted regulation:
Esr2 (Estrogen receptor beta) induces transcription of Grin2d [ExTRI, RegNetwork, TRED, DoRothEA confidence D; PMID 12372009]
Transcription factors without a cited paper, each regulates transcription of Grin2d: Cebpa, Ctcf, Egr1, Ets1, Foxa1, Gata3, Hnf4a, Prdm14, Tfap2c [PAZAR, DoRothEA confidence D]; Mbd3 [ReMap, DoRothEA confidence D]